Clusters of the STRING functional association network
Organism: Capsicum annuum

Mixed, incl. Protein retention in Golgi apparatus, and HUWE1/REV1, ubiquitin-binding motif: T459_00344, T459_33471, T459_20929, T459_28207, T459_22497, T459_22498, T459_18570, T459_05042, T459_06505, T459_06504, T459_00791, T459_00792, T459_00790, T459_01489, T459_01630
Vacuolar protein sorting-associated protein 13, and Domain of Unknown Function (DUF908): T459_20929, T459_00791, T459_00792, T459_00790, T459_01489
Mixed, incl. HUWE1/REV1, ubiquitin-binding motif, and Vacuolar-sorting-associated 13 protein C-terminal: T459_33471, T459_28207, T459_22497, T459_22498, T459_05042, T459_01630
Mixed, incl. GEX1/Brambleberry, and Plasma membrane fusion: T459_07217, T459_17880, T459_29849, T459_29824, T459_14486, T459_11982, T459_12395, T459_00366, T459_01572, T459_02351
GEX1/Brambleberry, and Sialylation: T459_07217, T459_29849, T459_29824, T459_14486, T459_11982
Plasma membrane fusion, and Cell cycle G2/M phase transition: T459_17880, T459_12395, T459_00366, T459_01572, T459_02351
Mixed, incl. RMND1/Sif2-Sif3/Mrx10, DUF155, and Reactive oxygen species biosynthetic process: T459_30234, T459_01820, T459_34012, T459_30113, T459_13764
Mostly uncharacterized, incl. Ovate protein family, C-terminal, and AWPM-19-like family: T459_21461, T459_24188, T459_10347, T459_30322, T459_28554, T459_30861, T459_04222, T459_05404, T459_21230, T459_07179, T459_09072, T459_07618, T459_13262, T459_13210, T459_07257, T459_00524, T459_14322, T459_18224, T459_16585, T459_17765, T459_35565, T459_34784, T459_34119, T459_33869, T459_32304, T459_29681, T459_30186, T459_30518, T459_28059, T459_28266, T459_26127, T459_22351, T459_21712, T459_19368, T459_19774, T459_20759, T459_21057, T459_14720, T459_15131, T459_15239, T459_12824, T459_07247, T459_07530, T459_10874, T459_05777, T459_05994, T459_01109, T459_02264, T459_02313, T459_02675, T459_03779
Mostly uncharacterized, incl. AWPM-19-like family, and Protein SOSEKI, magnoliopsida: T459_21461, T459_24188, T459_30322, T459_28554, T459_30861, T459_04222, T459_05404, T459_21230, T459_07179, T459_07618, T459_13262, T459_13210, T459_00524, T459_14322, T459_18224, T459_16585, T459_17765, T459_35565, T459_34784, T459_34119, T459_33869, T459_32304, T459_29681, T459_30186, T459_28059, T459_28266, T459_26127, T459_22351, T459_21712, T459_19368, T459_19774, T459_20759, T459_21057, T459_14720, T459_15131, T459_15239, T459_12824, T459_07247, T459_07530, T459_10874, T459_05777, T459_05994, T459_01109, T459_02313, T459_02675, T459_03779
Mostly uncharacterized, incl. Zinc finger, RanBP2-type superfamily, and SMN complex: T459_21461, T459_24188, T459_30322, T459_30861, T459_21230, T459_07179, T459_13262, T459_13210, T459_00524, T459_16585, T459_17765, T459_35565, T459_34119, T459_33869, T459_32304, T459_29681, T459_28059, T459_22351, T459_21712, T459_19368, T459_19774, T459_14720, T459_07247, T459_07530, T459_05777, T459_01109, T459_02675
Mostly uncharacterized, incl. Folic acid binding, and Protein EXECUTER 1/2: T459_21461, T459_24188, T459_30322, T459_30861, T459_21230, T459_07179, T459_13262, T459_16585, T459_17765, T459_35565, T459_34119, T459_32304, T459_29681, T459_28059, T459_22351, T459_21712, T459_19774, T459_14720, T459_07530, T459_05777, T459_01109
Mostly uncharacterized, incl. Folic acid binding, and Protein EXECUTER 1/2: T459_21461, T459_24188, T459_30322, T459_30861, T459_07179, T459_16585, T459_17765, T459_34119, T459_32304, T459_29681, T459_22351, T459_21712, T459_14720, T459_07530, T459_01109
Mixed, incl. Folic acid binding, and Protein EXECUTER 1/2: T459_21461, T459_24188, T459_07179, T459_16585, T459_17765, T459_34119, T459_22351, T459_21712, T459_07530, T459_01109
Mixed, incl. Haem oxygenase HugZ-like superfamily, and Protein of unknown function DUF936, plant: T459_21461, T459_24188, T459_16585, T459_21712, T459_01109
Mixed, incl. PI5P Regulates TP53 Acetylation, and Modulation by virus of host process: T459_04185, T459_10837, T459_33490, T459_18956, T459_10765
Mixed, incl. AWPM-19-like family, and Protein SOSEKI, magnoliopsida: T459_28554, T459_04222, T459_07618, T459_14322, T459_18224, T459_30186, T459_28266, T459_26127, T459_20759, T459_21057, T459_15131, T459_15239, T459_12824, T459_05994, T459_02313, T459_03779
Mixed, incl. AWPM-19-like family, and Protein SOSEKI, magnoliopsida: T459_28554, T459_07618, T459_18224, T459_28266, T459_20759, T459_21057, T459_15239, T459_12824, T459_05994, T459_02313, T459_03779
Mixed, incl. AWPM-19-like family, and Protein SOSEKI, magnoliopsida: T459_07618, T459_18224, T459_21057, T459_12824, T459_05994, T459_02313
Mixed, incl. AWPM-19-like family, and Protein SOSEKI, magnoliopsida: T459_28554, T459_28266, T459_20759, T459_15239, T459_03779
Mixed, incl. NPH3 family, and BTB/POZ domain-containing protein AtSIBP1-like: T459_12823, T459_11856, T459_13785, T459_17100, T459_28998, T459_30462, T459_25719, T459_26221, T459_08380, T459_10068, T459_03431
Mixed, incl. F-box domain containing protein At5g39450-like, and SBP domain: T459_12823, T459_28998, T459_26221, T459_10068, T459_03431
Mixed, incl. Megasporogenesis, and Golgi medial cisterna: T459_11875, T459_18056, T459_29557, T459_07266, T459_08939
Mixed, incl. Low psii accumulation1 / Rep27, and Probable inactive purple acid phosphatase 14/16/28/29: T459_09183, T459_07446, T459_13625, T459_08297, T459_03632
Efflux transmembrane transporter activity, and 12-oxophytodienoate reductase activity: T459_13295, T459_13296, T459_01059, T459_01055, T459_03811
Mixed, incl. Toll - interleukin 1 - resistance, and EDS1, EP domain: T459_23493, T459_04153, T459_09734, T459_07149, T459_09101, T459_33365, T459_12134, T459_17064, T459_17754, T459_35471, T459_35450, T459_35205, T459_34458, T459_33925, T459_33812, T459_33885, T459_33363, T459_33364, T459_32518, T459_32279, T459_29152, T459_29151, T459_31170, T459_27425, T459_28256, T459_28228, T459_25166, T459_24338, T459_24549, T459_20954, T459_17218, T459_17274, T459_17313, T459_17674, T459_18217, T459_18484, T459_13683, T459_13878, T459_14211, T459_12379, T459_12377, T459_07426, T459_08067, T459_09862, T459_10394, T459_04405, T459_01566
Mixed, incl. Toll - interleukin 1 - resistance, and Dirigent protein: T459_23493, T459_04153, T459_09734, T459_07149, T459_09101, T459_33365, T459_17064, T459_35471, T459_35450, T459_35205, T459_33925, T459_33812, T459_33885, T459_33363, T459_33364, T459_32518, T459_29152, T459_29151, T459_31170, T459_27425, T459_28256, T459_28228, T459_25166, T459_24549, T459_17218, T459_17274, T459_17313, T459_17674, T459_18217, T459_18484, T459_13683, T459_13878, T459_14211, T459_12379, T459_12377, T459_07426, T459_08067, T459_09862, T459_10394, T459_01566
Mixed, incl. Toll - interleukin 1 - resistance, and Dirigent protein: T459_09101, T459_17064, T459_35471, T459_35450, T459_33925, T459_33812, T459_33885, T459_32518, T459_29152, T459_29151, T459_31170, T459_27425, T459_28256, T459_28228, T459_25166, T459_17218, T459_17274, T459_17674, T459_18217, T459_18484, T459_13683, T459_13878, T459_12379, T459_12377, T459_07426, T459_08067, T459_09862, T459_10394
Mixed, incl. Dirigent protein, and Toll - interleukin 1 - resistance: T459_35471, T459_35450, T459_33925, T459_33812, T459_32518, T459_29152, T459_29151, T459_27425, T459_28228, T459_25166, T459_17274, T459_18217, T459_18484, T459_13683, T459_13878, T459_12377, T459_07426, T459_09862
Mixed, incl. Toll/interleukin-1 receptor homology (TIR) domain, and Allene oxide cyclase/Dirigent protein: T459_35471, T459_35450, T459_33925, T459_32518, T459_29152, T459_29151, T459_17274, T459_18217, T459_18484, T459_13683, T459_13878, T459_07426
Mixed, incl. TIR domain, and Transcription factor AIB/MYC-like: T459_35471, T459_33925, T459_32518, T459_18484, T459_13683, T459_13878
Mixed, incl. Defense response to nematode, and Sugar transport protein STP/MST-like, plant: T459_09101, T459_17064, T459_28256, T459_17674, T459_08067, T459_10394
Peptidyl-prolyl cis-trans isomerase, PpiC-type, and Peptidyl-threonine modification: T459_33740, T459_30484, T459_16322, T459_14706, T459_10165
Mixed, incl. Toll - interleukin 1 - resistance, and MATH domain: T459_23493, T459_04153, T459_09734, T459_07149, T459_33365, T459_35205, T459_33363, T459_33364, T459_24549, T459_17313, T459_14211, T459_01566
Mixed, incl. MATH domain, and G-box binding protein MFMR: T459_04153, T459_07149, T459_35205, T459_24549, T459_17313, T459_14211
Cytokinin-induced F-Box protein AT3G44326-like, and Toll - interleukin 1 - resistance: T459_23493, T459_09734, T459_33365, T459_33363, T459_01566
EDS1, EP domain: T459_17754, T459_34458, T459_32279, T459_20954, T459_04405
Mixed, incl. DC1, and Toll - interleukin 1 - resistance: T459_03011, T459_03215, T459_25529, T459_29730, T459_03009, T459_03008, T459_17900, T459_33928, T459_33887, T459_33886, T459_33930, T459_33162, T459_33077, T459_29725, T459_25462, PR-protein-3, T459_21212, T459_20646, T459_20994, T459_16924, T459_17213, T459_18049, T459_15101, T459_08012, T459_09910, T459_10568, T459_10569, T459_10638, T459_03006, T459_03012, T459_03010, T459_03005, T459_04066, DC1
Mixed, incl. DC1, and Toll - interleukin 1 - resistance: T459_03011, T459_03215, T459_29730, T459_03009, T459_03008, T459_33928, T459_33887, T459_33886, T459_33930, T459_33162, T459_33077, T459_29725, T459_20646, T459_20994, T459_16924, T459_17213, T459_18049, T459_15101, T459_09910, T459_10568, T459_10569, T459_10638, T459_03006, T459_03010, T459_03005, DC1
Mixed, incl. DC1, and Toll - interleukin 1 - resistance: T459_03011, T459_29730, T459_03009, T459_03008, T459_33928, T459_33887, T459_33886, T459_33930, T459_33077, T459_29725, T459_20646, T459_17213, T459_18049, T459_15101, T459_09910, T459_10568, T459_10569, T459_10638, T459_03006, T459_03010
Mixed, incl. DC1, and TIR domain: T459_03011, T459_03009, T459_33928, T459_33887, T459_33886, T459_33077, T459_20646, T459_17213, T459_18049, T459_15101, T459_09910, T459_10568, T459_10569, T459_03010
